# miR-145 (seed UCCAGUU)

Organism: Pan troglodytes
Source: TargetScanHuman 8.0
Method: default predictions from seed matches in 3' UTRs; a lower score predicts stronger repression; sites lie in this species' sequence aligned to the human 3' UTR, and genes are matched by the human symbol

Members: ptr-miR-145 GUCCAGUUUUCCCAGGAAUCCCUU

Cumulative weighted context++ score -0.4 or lower (70):
ABCE1 ABHD17B ABHD17C ABRACL ACTB ADD3 AGFG1 AKAP9 ATP6V0B BIRC2 BLOC1S6 C13orf35 CAMK1D CASZ1 CBFB CITED2 CSRNP2 DAB2 DAW1 DERL2 DST DUSP6 ENHO ERG EXOC8
FAM135A FGF5 FKBP3 FLI1 FSCN1 GABARAPL2 GALNT1 GLIS1 GMFB GRB10 HHEX ITGB8 KCNA4 KLF5 MAP3K1 MBTD1 MDFIC MPLKIP MRTFB MYO5A NEDD9 OTOR OTX2 PAPD4 PGM3
PLCE1 PPP3CA PPP4R2 PRPSAP2 RGS7 RNF170 RTKN SCAMP3 SEMA3A SNX24 SOCS7 SPSB4 SRGAP2 SWAP70 TFRC TPT1 UBE2V1 UBXN4 UXS1 YTHDF2

Score from -0.4 to -0.2 (227):
PHRF1, PEDS1, LOX, ABCA1, ADAMTS5, KCNJ6, HECW2, CIRBP, SLC25A30, EPB41L5, FNDC3B, EPB41L4A, ANKRD28, HTR2A, CACHD1, NR4A2, FBXL3, UBA6, MTX3, KATNBL1, CCN1, TGFB2, SMAD5, AP3S1, CRKL,
CACNA1D, GCC2, NSUN4, ALKBH1, UBALD2, SRGAP1, KIAA0930, KIF3A, POTEM, TTC4, TNFRSF11B, SP9, CC2D2B, ERLIN1, RMI2, PBX3, MAGI2, LPIN2, HTATSF1, NET1, AP2B1, TRIM2, STAM, GGT7, SSBP3,
ECHDC1, PAN2, GOLM2, SLC7A8, PLA2G4A, TSPAN6, SPOP, ZNF521, RANBP2, HOXA5, MPZL2, PAQR9, EPS15, INO80, EFNA1, NDFIP2, HOMER2, ARHGAP6, CABLES1, VASN, U2AF2, GABPB2, BRI3BP, KLF14, IPPK,
PVRL3, ERMP1, OSBPL1A, MOCS2, PLCL2, AL354993.1, SEMA6A, ARPC5, IPMK, ARL6IP5, NUDT4, ACVR1B, CFTR, ELMO1, ADPGK, CAMSAP2, AARS1, PXN, TMOD1, UNC119B, THUMPD3, GCLM, ZBTB33, SOX9, PGD,
ERF, RASSF5, CABP1, GXYLT1, PCBP2, BLOC1S2, ESCO2, CAV2, TPM4, CCDC149, NAA50, ERN1, DLG4, RASA1, HSPBAP1, CRISPLD2, TPM3, KCNMB4, PTGFR, CCZ1, MYL12A, STK38L, CCZ1B, IGSF5, SERPINE1,
KIF21A, SLITRK6, ZFYVE9, GPR137C, MRPL17, CCNL1, TMEM189-UBE2V1, SNX27, LDLRAD3, CCDC107, C7orf73, TBC1D15, ARHGAP24, HELLS, DRG1, XRN1, CCDC25, AC023590.1, CLINT1, SMIM15, UBASH3A, TVP23C-CDRT4, G3BP1, RBM3, BTG1,
CASTOR2, PSAT1, CHP1, DYRK1A, SNTB2, SNX15, NUAK1, BTF3L4, JPH1, GTPBP8, DENND4B, HLTF, TGFBR2, ARF6, NTN4, DRGX, FBXO28, SRSF10, SMCHD1, YTHDC1, EBF3, TMEM178A, EXOC2, MEST, SMAD3,
RLIM, BRCC3, ARL11, ACTR3, CD40, GFRA1, GJB7, ANGPT2, SNX8, MTF1, EYA4, GLIS3, CDCA3, PDCD4, APPL1, TMOD3, STC1, CISD2, FOXO1, ELF2, CSTF3, C5orf15, RASA2, APH1A, BACH2,
DAGLA, MBD2, CAMK2D, SELENOI, YES1, TBPL1, RGPD6, TAGLN2, RAB5C, SPATS2, ATXN2, PCSK5, ATF1, REV3L, ARL5B, MRGBP, ZHX2, PODXL, HTR1F, DYNLT5, KLHL18, PRKX, FUT9, CTNNBIP1, ADAM17,
PALS1, DACH1

Score weaker than -0.2, or not scored (595):
ABCC1, ABI2, ABLIM2, ABR, AC004381.6, ACHE, ACSL4, ACVR2A, ADAM19, ADAMTS2, ADCYAP1, ADNP, AFF3, AGMO, AGPAT3, AIFM1, AKAP12, AKIRIN1, AKIRIN2, AKT3, ALDH6A1, AMOTL2, ANGEL2, ANKFY1, ANKRD52,
ANO6, ANTXR2, AP1G1, APH1B, APPBP2, AQR, ARAP2, AREL1, ARFGEF1, ARHGAP12, ARHGAP21, ARHGAP26, ARHGAP28, ARHGAP29, ARHGAP32, ARHGEF12, ARID2, ARIH1, ASAP2, ASB14, ASGR1, ASPHD2, ASXL3, ATAD2B, ATOSA,
ATP1A2, ATP1B4, ATRNL1, ATRX, ATXN7L1, ATXN7L3, AUTS2, BAZ2A, BBOF1, BEX3, BICC1, BMP3, BRWD3, BTD, C16orf52, C16orf72, C1ORF220, C1QL4, CA12, CABP7, CACNB2, CADM1, CALU, CAMKK1, CAPRIN1,
CAPZB, CASP10, CC2D1B, CCDC120, CCND2, CCNG2, CCR7, CD28, CDC37L1, CDC73, CDH2, CDK6, CDR2L, CECR2, CELSR1, CFAP91, CFL2, CLCN3, CLEC16A, CLIP1, CLMN, CLSTN2, CNOT6L, CNTN4, COL4A3,
COLQ, CORO2B, COX4I1, COXFA4, CPEB1, CPEB3, CPEB4, CPSF6, CREB5, CREBRF, CRIM1, CRK, CRNKL1, CRTC1, CRYBB3, CSMD3, CTNNA2, CTNND1, CUL5, CYB561, DAG1, DCUN1D1, DDI2, DDX17, DDX46,
DDX49, DDX6, DENND5B, DHX15, DIP2A, DLC1, DLX6, DNAJA3, DNAL1, DNMT3A, DOCK9, DOK6, DPH5, DPY19L4, DPYSL2, DSCAM, DUOXA1, DUT, DYRK1B, E2F3, EBF1, ECE1, EEA1, EEF1AKMT3, EEF2K,
EFNA3, EFNB3, EIF2AK2, EIF3J, EIF4A2, EIF4B, EIF4E3, EIF4EBP2, ELAVL4, ELK3, ELK4, ENTREP2, EPC1, EPN1, ERBB3, ERP44, ETNK1, ETS1, ETS2, EXOC5, EXT1, EYA3, FAHD2A, FAM107B, FAM174B,
FAM47E, FANCA, FAXC, FBXO34, FBXO40, FER, FGD6, FGF10, FGF14, FLJ00104, FLNB, FLRT1, FLT1, FMNL2, FN1, FNDC3A, FREM1, FRS2, FRYL, FUS, FXR1, FYN, FZD4, GABARAPL1, GABBR2,
GAREM1, GARRE1, GCNT1, GDNF, GIGYF1, GINS2, GIT1, GJA5, GK5, GNB1, GPBP1, GPHN, GPR133, GPRC5A, GSDMA, GSTO2, HCN1, HDLBP, HECTD1, HEPHL1, HIC2, HIPK2, HIPK3, HMGB3, HNRNPH2,
HOXA9, HOXB6, HOXC11, HS6ST1, HYCC1, IGF1R, IKZF1, IKZF2, IKZF3, INHBB, IPO7, IPP, IRF2BP2, IRS1, ITPRIPL2, IVNS1ABP, KANK2, KCNA1, KCNB1, KCNC2, KCNH1, KCNJ12, KCNN3, KDM6A, KDM7A,
KIAA1586, KIAA1958, KIFAP3, KLF4, KLHDC10, KLHL11, KLHL15, KLHL28, KLHL6, KPNB1, LANCL3, LARP4, LARP4B, LASP1, LDB1, LENG8, LMBR1L, LMBRD2, LMNB2, LOC107971418, LOC112206658, LOC468188, LOC736102, LRG1, LRP2,
LRRC16A, LRRC40, LRRC8B, LYVE1, MAF, MAK16, MAP2K6, MAP3K11, MAP3K3, MAP3K5, MAP3K7CL, MAP4K2, MAP4K4, MAPK4, MARVELD2, MCF2L, MDFI, MED13, MEIS1, MFSD2A, MFSD6, MGAT4B, MICAL3, MIER3, MMP16,
MMP19, MOB3B, MPZL1, MSI2, MTDH, MTUS1, MYCN, MYO1D, MYO6, MYRF, N4BP2L1, NAA25, NAA30, NAA40, NAP1L1, NAV3, NBEAL1, NCALD, NCSTN, NECTIN1, NEDD4L, NEGR1, NEXMIF, NFE2L1, NFIA,
NFIB, NINJ1, NINL, NLGN1, NRARP, NRAS, NRIP3, NTNG1, NUCKS1, NUDT21, NUDT3, NUFIP2, NWD1, NXPE3, OCIAD2, ONECUT2, ORC2, ORC4, OS9, OTUD7B, P3H2, P4HA1, PAFAH1B2, PAK4, PAK5,
PALM2AKAP2, PANK3, PAOX, PARVA, PAX3, PAXBP1, PCDH9, PCDHB16, PCYOX1, PCYT1B, PDE3A, PDE7A, PDE7B, PDGFD, PEAK1, PEG10, PGAP4, PHACTR2, PHACTR4, PHB2, PHF20, PHF21A, PHLDB2, PI4K2B, PKHD1,
PKN2, PLAGL2, PLEKHM3, PLXNA2, PLXND1, PMP22, PNPT1, POGK, POTEG, POTEI, PPIP5K2, PPL, PPM1D, PPP1R9A, PPP4R1L, PPP6C, PRDM1, PRKD2, PRKD3, PRR14L, PSD3, PSEN1, PTPN12, PTPN3, PURA,
QKI, QSER1, RAB11FIP4, RAB14, RAB18, RAB21, RAB3C, RABL3, RAD18, RAG1, RAPGEF2, RAPH1, RASAL2, RASSF2, RBM20, RBM23, RBPMS, RBPMS2, RC3H1, RCAN1, RFX3, RGPD8, RHBDD1, RILPL1, RIMS1,
RIN2, RNF216, ROCK1, RORB, RP11-192H23.4, RPA1, RPL36A-HNRNPH2, RPP14, RPS6KA3, RPS6KA6, RPS6KB1, RREB1, RRP7A, RSF1, RUNX3, S1PR1, SAMD5, SAP30L, SBF2, SCARB1, SEC62, SEL1L3, SENP1, SENP2, SENP7,
SERINC5, SESN3, SET, SFPQ, SFXN1, SH3BGRL2, SH3BP1, SHH, SIK2, SIKE1, SIRPA, SKOR1, SLC12A6, SLC16A2, SLC1A2, SLC25A11, SLC25A25, SLC25A36, SLC26A2, SLC27A1, SLC35B3, SLC35D1, SLC35E1, SLC38A2, SLC4A4,
SLC4A5, SLC7A1, SLC8A1, SLC8A3, SLF2, SLITRK4, SMAD2, SMAD4, SMARCA5, SMCR8, SMTNL2, SNTB1, SOS2, SOX11, SP1, SP3, SP8, SPTLC2, SPTY2D1, SRRD, ST3GAL6, STIM2, STK25, STX16, SUCO,
SUGT1, SULF2, SUN1, TAOK1, TBC1D12, TBC1D14, TBX15, TCF4, TENM2, TENT4B, TERF2, TET2, TEX56, TLL1, TLN1, TLN2, TLR4, TM9SF4, TMCC3, TMEM123, TMEM167A, TMEM255A, TMEM33, TMEM63B, TMEM65,
TNFSF12-TNFSF13, TNFSF13, TOMM40, TOMM40L, TRAPPC10, TRIM13, TRIM44, TRIO, TSC22D2, TSHZ2, TSKU, TSPAN14, TSPYL4, TTC14, TULP4, TYRO3, UBE2J1, UBE2W, UBN2, UBTD2, UGCG, UGGT1, UHMK1, USP13, USP31,
USP37, USP38, USP46, UTY, VAMP4, VANGL1, VAPA, VEZF1, VGLL2, VGLL4, VPS26A, WDFY2, WDR73, WNT2B, WNT8B, WWC2, XYLT1, YWHAG, ZBTB10, ZBTB20, ZBTB43, ZBTB46, ZBTB6, ZBTB8A, ZC2HC1C,
ZCCHC2, ZDHHC8, ZDHHC9, ZEB2, ZFHX2, ZFHX4, ZFPM2, ZFYVE1, ZFYVE26, ZNF395, ZNF423, ZNF436, ZNF446, ZNF451, ZNF512B, ZNF516, ZNF704, ZNRF2, ZRANB3, ZSWIM6
